Sec pathway in Lawsonella clevelandensis X1698

Genome GCF_001281505.1 (Actinomycetota); 6 of 9 orthologous groups present.

- SecA, Preprotein translocase subunit SecA (COG0653): AL705_RS06470 (WP_053962316.1, 912 aa), AL705_RS08220 (WP_237023738.1, 765 aa)
- SecE, Preprotein translocase subunit SecE (COG0690): AL705_RS03145 (WP_053961772.1, 152 aa)
- SecY, Preprotein translocase subunit SecY (COG0201): AL705_RS02930 (WP_053961732.1, 448 aa)
- Srp, Signal recognition particle GTPase Srp/Ffh (COG0541): AL705_RS01245 (WP_053961465.1, 520 aa)
- FtsY, Signal recognition particle GTPase FtsY (COG0552): AL705_RS01250 (WP_053961466.1, 519 aa)
- YidC, Membrane protein insertase Oxa1/YidC/SpoIIIJ (COG0706): AL705_RS04610 (WP_053962017.1, 452 aa)
Not found in this genome: SecB (COG1952), SecG (COG1314), Oxa1 (COG1422)
